A KEGG organism pathway
Organism: Anguilla anguilla (European eel) (Eukaryotes > Animals > Fishes > other Teleostei) (part 1 of 2)
Genes are placed on KEGG's reference pathway by orthology. The organism may not use every step.

Interactions and regulation (reference wiring, genes placed by orthology):
- Key: -> activation, -| inhibition, => induced expression, =| repressed expression, --- binding, -+- dissociation, ..> indirect effect, -/- lost interaction, ... state change.
- Acetylcholine -> chrm3a group (chrm3a, chrm4a, chrm5a, 118222472 [CHRM1], 118235837 [CHRM1], 118218827 [CHRM2], 118218828 [CHRM2], 118232257 [CHRM2], 118221262 [CHRM3], 118214948 [CHRM4], 118229821 [CHRM5])
- L-Adrenaline/L-Noradrenaline -> adra1aa group (adra1aa, adra1ba, adra1d, adra2b, adra2c, adrb1, adrb3a, 118212898 [ADRA1A], 118222330 [ADRA1B], 118232075 [ADRA1D], 118217781 [ADRA2A], 118219806 [ADRA2A], 118212210 [ADRA2B], 118224324 [ADRA2C], 118231465 [ADRA2C], 118236285 [ADRA2C], 118224076 [ADRB2], 118236340 [ADRB2], 118212286 [ADRB3])
- Dopamine -> drd1b group (drd1b, drd2a, drd2l, drd2b, drd4-rs, drd5a, 118222514 [DRD1], 118231857 [DRD2], 118214763 [DRD4], 118219065 [DRD4], 118227217 [DRD4], 118220097 [DRD5])
- ghrl -> ghsra/118224342 [GHSR]/118226298 [GHSR]
- pomca -> mc1r group (mc1r, mc2r, mc3r, mc4r, 118224961 [MC4R], 118222324 [MC5R], 118233132 [MC5R])
- f2/plg -> f2r group (f2r, s100z, f2rl2, 118212990 [F2R], 118212991 [F2R], 118212992 [F2R], 118212997 [F2R], 118237196 [F2RL1], 118213225 [F2RL2], si:ch211-132p1.2)
- uts2b/uts2d/118208486 [UTS2] -> uts2r1 group (uts2r1, 118208483 [UTS2R], 118216344 [UTS2R], 118220107 [UTS2R], 118221168 [UTS2R], 118221771 [UTS2R])
- 118213009 [AVP] -> avpr2ab group (avpr2ab, avpr2l, 118219290 [AVPR1A], 118231217 [AVPR1A], 118207818 [AVPR2], 118207963 [AVPR2], 118211140 [AVPR2])
- Anandamide/2-Arachidonoylglycerol -> cnr1/cnr2
- 2-Acetyl-1-alkyl-sn-glycero-3-phosphocholine -> ptafr
- calca group (calca, adm2b, adm2a, 118215026 [CALC], 118214840 [ADM], 118226985 [ADM], 118231210 [IAPP]) -> calcr group (calcr, calcrl2, calcrla, 118210817 [CALCRL])
- ucn1 group (ucn1, ucn3l, 118226241 [CRH], 118232761 [CRH], 118208235 [UCN2_3]) -> crhr1/crhr2/118218028 [CRHR1]
- Calcitonin -> calcr group
- lypd6/lypd6b -> chrna2b group (chrna2b, chrna4b, chrna5, chrna6, chrna8, chrna11, chrna9a, chrnb1l, chrnb1, chrnb2, chrnb5a, chrnb3a, chrnd, chrne, chrng, 118214430 [CHRNA1], 118224161 [CHRNA1], 118215842 [CHRNA3], 118227004 [CHRNA3], 118210841 [CHRNA4], 118231366 [CHRNA6], 118214774 [CHRNA7], 118224959 [CHRNA7], 118231414 [CHRNA7], 118232285 [CHRNA9], 118235469 [CHRNA10], 118231330 [CHRNB2], 118233459 [CHRNB2], 118231329 [CHRNB3], 118214825 [CHRNB4], 118227013 [CHRNB4])
- N-Acetylaspartylglutamate -> grin1b group (grin1b, grin1a, grin2aa, grin2bb, grin2cb, grin2db, grin3a, grin3bb, 118221120 [GRIN2A], 118216956 [GRIN2B], 118217186 [GRIN2C], 118234647 [GRIN2D], 118228858 [GRIN3B])
- 4-Aminobutanoate -> gabra5 group (gabra5, gabra2a, gabra4, gabra1, gabra6b, gabra3, gabrb3, gabrb1, gabrd, gabrg1, gabrg2, gabrzb, gabrp, gabrb4, 118222205 [GABRA], 118228253 [GABRA], 118232055 [GABRA], 118232653 [GABRB], 118235894 [GABRB], 118222263 [GABRG], 118232054 [GABRG], 118219076 [GABRP], 118226580 [GABRR], 118230025 [GABRR], 118230529 [GABRR])
- Acetylcholine -> chrna2b group
- Serotonin -> htr1b group (htr1b, htr1d, htr1aa, htr2cl1, htr2b, htr4, htr5ab, htr6, htr7c, 118213156 [HTR1], 118213622 [HTR1], 118222001 [HTR1], 118222781 [HTR1], 118229243 [HTR1], 118229321 [HTR1], 118213827 [HTR2], 118222700 [HTR2], 118229740 [HTR2], 118235900 [HTR2], si:dkey-247m21.3, 118228456 [HTR4], 118236343 [HTR4], 118213982 [HTR5], 118220057 [HTR7], 118227410 [HTR7])
- Histamine -> hrh1 group (hrh1, hrh3, 118222174 [HRH2], 118227219 [HRH2], 118215057 [HRH3], 118225155 [HRH3])
- Tyramine/Tryptamine/Octopamine -> 118209958 [TAAR] group (118209958 [TAAR], 118209959 [TAAR], 118210067 [TAAR], 118210180 [TAAR], 118210235 [TAAR], 118210236 [TAAR], 118210245 [TAAR], 118210247 [TAAR], 118210276 [TAAR], 118210287 [TAAR], 118210289 [TAAR], 118210299 [TAAR], 118210319 [TAAR], 118210332 [TAAR], 118229004 [TAAR], 118229005 [TAAR], 118229006 [TAAR], 118229008 [TAAR], 118229075 [TAAR], 118229076 [TAAR], 118229077 [TAAR], 118229078 [TAAR], 118229079 [TAAR], 118229091 [TAAR], 118229092 [TAAR], 118229093 [TAAR], 118229326 [TAAR], 118229367 [TAAR], 118229368 [TAAR], 118229379 [TAAR], 118229381 [TAAR], 118229406 [TAAR], 118229413 [TAAR], 118229414 [TAAR], 118229433 [TAAR], 118229434 [TAAR], 118230202 [TAAR], 118230205 [TAAR], 118230206 [TAAR], 118230207 [TAAR], 118230208 [TAAR], 118230391 [TAAR], 118230395 [TAAR], 118230410 [TAAR], 118230411 [TAAR], 118230415 [TAAR], 118230426 [TAAR], 118230428 [TAAR], 118230429 [TAAR], 118230443 [TAAR], 118230452 [TAAR], 118230492 [TAAR], 118230515 [TAAR], 118230517 [TAAR], 118230518 [TAAR], 118230519 [TAAR], 118230537 [TAAR], 118230541 [TAAR], 118230567 [TAAR], 118230590 [TAAR], 118230659 [TAAR], 118234211 [TAAR], 118234212 [TAAR], 118234501 [TAAR], 118234510 [TAAR], 118234542 [TAAR], 118234543 [TAAR], 118234545 [TAAR], 118234586 [TAAR], 118234589 [TAAR], 118234609 [TAAR], 118234631 [TAAR], 118234634 [TAAR], 118234644 [TAAR], 118234661 [TAAR])
- nmu/nms -> nmur3/118221650 [NMUR1]/118229942 [NMUR1]
- npffl/npvf -> npffr1l2 group (npffr1l2, npffr2a, 118219897 [NPFFR1], 118220625 [NPFFR1], 118212652 [NPFFR2])
- prlh/prlh2 -> si:dkey-202l22.3/118212388 [PRLHR]/118237400 [PRLHR]
- pmchl/pmch -> mchr2b/118217240 [MCHR1]
- gnrh2/118206956 [GNRH] -> gnrhr4/118206530 [GNRHR]/118233150 [GNRHR]
- trh -> trhra group (trhra, trhr2, 118207471 [TRHR], 118211975 [TRHR], 118215825 [TRHR])
- gip -> gipr
- gcgb/118214491 [GCG] -> 118217383 [GCGR]/118218141 [GCGR]
- gcgb/118214491 [GCG] -> 118219895 [GLP2R]
- ATP/UTP/ADP -> p2rx1 group (p2rx1, p2rx2, p2rx3b, p2rx3a, p2rx4b, p2rx4a, p2rx5, p2rx7, 118210338 [P2RX5])
- L-Glutamate -> gria1a group (gria1a, gria3b, gria4a, grik1a, grik2, grik4, grik5, grid1a, grid1b, grid2, grin1b, grin1a, grin2aa, grin2bb, grin2cb, grin2db, grin3a, grin3bb, 118236161 [GRIA1], 118228019 [GRIA2], 118232291 [GRIA2], 118236672 [GRIA3], 118235738 [GRIA4], 118208883 [GRIK1], 118235369 [GRIK3], 118234504 [GRIK5], 118221120 [GRIN2A], 118216956 [GRIN2B], 118217186 [GRIN2C], 118234647 [GRIN2D], 118228858 [GRIN3B])
- L-Aspartate -> gria1a group
- L-Cysteate -> gria1a group
- L-Homocysteic acid -> gria1a group
- apela -> aplnra/118212579 [APLNR]
- agt/118217721 [AGT] -> agtr1b group (agtr1b, agtr2, 118230825 [AGTR1], 118236270 [AGTR2])
- apln -> aplnra/118212579 [APLNR]
- npy/pyya/118209434 [NPY] -> npy8br group (npy8br, npy7r, npy2rl, npy4r, gpr83, 118227924 [NPY1R], 118228260 [NPY2R], 118227923 [NPY5R], 118222293 [NPY6R], 118209045 [GPR83])
- npb/118216536 [NPB] -> npbwr2b/118210816 [NPBWR2]
- 118209618 [CGA] -> fshr
- lhb/118209618 [CGA] -> lhcgr
- tshba/118207825 [TSHB]/118209618 [CGA] -> 118221236 [TSHR]/118229251 [TSHR]
- gpha2/gphb5/118223884 [GPHB5] -> 118221236 [TSHR]/118229251 [TSHR]
- Melatonin -> mtnr1al group (mtnr1al, mtnr1aa, mtnr1ab, mtnr1c, mtnr1ba, mtnr1bb, 118223897 [MTNR1A])
- 1-Acyl-sn-glycerol 3-phosphate -> lpar4 group (lpar4, lpar5b, lpar2a, lpar2b, lpar3, 118208292 [LPAR4], 118222791 [LPAR4], 118206565 [LPAR1], 118213198 [LPAR1])
- ghrh -> ghrhrl
- pth2 -> pth3r/pth1r/pth2ra
- 118224793 [ADCYAP]/118232941 [ADCYAP] -> adcyap1r1b/118232831 [ADCYAP1R1]
- Glycine -> glra1 group (glra1, glra2, glra3, glrbb, 118214283 [GLRA2], 118231381 [GLRA3], 118226746 [GLRB])
- beta-Alanine -> glra1 group
- Taurine -> glra1 group
- N-Arachidonyldopamine -> trpv1
- grp/118228125 [NMB] -> nmbr/grpr/118213870 [GRPR]
- kng1 -> bdkrb1/118220943 [BDKRB2]/118220950 [BDKRB2]
- Bombesin -> nmbr/grpr/118213870 [GRPR]
- nts/118219383 [NTS] -> ntsr1/118211910 [NTSR1]
- pomca group (pomca, penkb, 118229114 [PENK], 118233436 [PENK], 118208400 [PDYN], 118211579 [PDYN], 118222255 [PNOC]) -> oprd1b group (oprd1b, oprl1, 118226582 [OPRK1], 118233158 [OPRK1], 118216631 [OPRM1], 118217722 [OPRM1], 118210624 [OPRL1])
- qrfp -> 118220916 [QRFPR]
- Morphine -> oprd1b group
- Endomorphin-1/Endomorphin-2 -> oprd1b group
- Prostaglandin D2 -> 118224657 [PTGDR]
- Prostaglandin E2 -> ptger1b group (ptger1b, ptger1a, ptger1c, ptger3, ptger4c, 118206482 [PTGER2], 118229171 [PTGER2], 118213447 [PTGER4], 118225928 [PTGER4], 118226240 [PTGER4], 118237240 [PTGER4])
- Sphingosine 1-phosphate/Sphinganine 1-phosphate -> s1pr1 group (s1pr1, s1pr3a, s1pr2, s1pr4, s1pr5b, 118228899 [S1PR1], 118213161 [S1PR3], 118229201 [S1PR3], 118218228 [S1PR2], 118217231 [S1PR5])
- Leukotriene B4 -> ltb4r group (ltb4r, ltb4r2b, 118215282 [LTB4R1], 118215283 [LTB4R1], si:dkey-148a17.6, 118231373 [LTB4R2])
- vip/118220626 [VIP] -> ghrhr2 group (ghrhr2, vipr1b, vipr2, 118226000 [VIPR1], 118232745 [VIPR1], 118233849 [VIPR2])
- N-Oleoyldopamine -> trpv1
- Anandamide -> trpv1
- Porphyrin -> tspo
- Palmitoylethanolamide -> trpv1
- 118222993 [CCK]/118234702 [CCK] -> cckar/118214341 [CCKAR]
- oxt/118237127 [OXT] -> oxtrb/oxtra
- sst1.1 group (sst1.1, sst1.2, sst5, cort, 118229468 [SST]) -> sstr1a group (sstr1a, sstr1b, sstr2a, sstr5, 118235771 [SSTR1], 118216961 [SSTR2], 118221583 [SSTR2], 118216002 [SSTR3], 118219921 [SSTR3], 118216269 [SSTR5])
- Prostaglandin F2alpha -> 118226623 [PTGFR]/118230502 [PTGFR]
- Prostaglandin I2 -> ptgir
- Thromboxane A2 -> tbxa2r/118230804 [TBXA2R]
- rln1 group (rln1, rln3b, insl5a, 118217035 [RLN3], 118230252 [INSL5]) -> rxfp1 group (rxfp1, rxfp2b, rxfp2l, rxfp2a, rxfp3, rxfp3.3a3, rxfp3.2b, 118227047 [RXFP1], 118222716 [RXFP2], 118215157 [RXFP3], 118229423 [RXFP3], 118234178 [RXFP3], 118234243 [RXFP3])
- L-Glutamate/L-Aspartate/L-Cysteate -> grm1b group (grm1b, grm1a, grm2a, grm5b, grm5a, grm6a, grm7, 118208623 [GRM2], 118219054 [GRM3], 118232260 [GRM3], 118207777 [GRM4], 118211895 [GRM4], 118218684 [GRM8], 118231955 [GRM8])
- gh1/smtlb -> ghra/118212918 [GHR]
- Cortisol -> nr3c1/118234954 [NR3C1]
- Triiodothyronine/Thyroxine -> thrb group (thrb, 118216380 [THRA], 118220327 [THRA], 118231004 [THRB])
- edn1 group (edn1, 118210609 [EDN2], si:ch211-202p1.5, 118234306 [EDN2], 118210799 [EDN3]) -> 118227970 [EDNRA] group (118227970 [EDNRA], 118232589 [EDNRA], 118214313 [EDNRB], 118222633 [EDNRB], 118223900 [EDNRB])
- gal/118228106 [GAL] -> galr1a group (galr1a, 118214743 [GALR1], 118227609 [GALR1], 118216232 [GALR2], 118219234 [GALR2], 118220059 [GALR2])
- spx -> galr1a group
- tac1/118231679 [TAC1] -> tacr1a/118212348 [TACR1]
- tac1/118231679 [TAC1] -> tacr2/118220728 [TACR2]
- tac3a/tac3b -> tacr3a/118231427 [TACR3]
- Adenosine -> adora1b group (adora1b, adora2aa, adora2b, 118207588 [ADORA1], 118210962 [ADORA1], 118210963 [ADORA1], 118210964 [ADORA1], 118210965 [ADORA1], 118211742 [ADORA1], 118210237 [ADORA2B], 118229938 [ADORA2B])
- ATP/UTP/ADP -> p2ry1 group (p2ry1, p2ry4, lpar6a, her8a, p2ry10, lpar4, lpar5b, p2ry8, p2ry11, p2ry13, 118209229 [P2RY2], si:dkey-78k11.9, 118236449 [P2RY4], 118210059 [P2RY6], 118208292 [LPAR4], 118222791 [LPAR4], 118209286 [P2RY14], 118213963 [P2RY8], 118221693 [P2RY11])
- Leukotriene C4/Leukotriene D4/Leukotriene E4 -> 118222170 [CYSLTR1]/118222684 [CYSLTR1]/118236159 [CYSLTR1]
- 4-Aminobutanoate -> gabbr1b group (gabbr1b, gabbr2, gabbr1a, gpr156, 118236128 [GABBR])
- 118219316 [LEP]/118232488 [LEP] -> lepr/118229135 [LEPR]
- prl2/118231490 [PRL] -> prlra
- Progesterone -> pgrmc2/pgrmc1
- Progesterone -> paqr9
- Progesterone -> pgrmc2/pgrmc1

Genes:
- f2 (118215655): prothrombin [K01313; EC 3.4.21.5]
- plg (118230680): plasminogen [K01315; EC 3.4.21.7]
- kng1 (118225525): kininogen-1 [K03898]
- f2r (118207090): proteinase-activated receptor 1 [K03914]
- 118212990: proteinase-activated receptor 1-like [K03914]
- 118212991: proteinase-activated receptor 1-like [K03914]
- 118212992: proteinase-activated receptor 1-like [K03914]
- 118212997: proteinase-activated receptor 1-like [K03914]
- bdkrb1 (118210969): B1 bradykinin receptor [K03916]
- 118220943: B2 bradykinin receptor-like [K03916]
- 118220950: B2 bradykinin receptor-like [K03916]
- 118220714: complement C3-like [K03990]
- 118220715: complement C3-like isoform X1 [K03990]
- c5ar1 (118208829): LOW QUALITY PROTEIN: C5a anaphylatoxin chemotactic receptor 1 [K04010]
- 118213442: C3a anaphylatoxin chemotactic receptor [K04010]
- 118222472: muscarinic acetylcholine receptor M1-like [K04129]
- 118235837: muscarinic acetylcholine receptor M5-like [K04129]
- 118218827: muscarinic acetylcholine receptor M2-like isoform X1 [K04130]
- 118218828: muscarinic acetylcholine receptor M2-like [K04130]
- 118232257: muscarinic acetylcholine receptor M2-like [K04130]
- chrm3a (118217727): muscarinic acetylcholine receptor M3 isoform X1 [K04131]
- 118221262: muscarinic acetylcholine receptor M3 [K04131]
- 118214948: muscarinic acetylcholine receptor M4-like [K04132]
- chrm4a (118226932): muscarinic acetylcholine receptor M4 [K04132]
- chrm5a (118224312): muscarinic acetylcholine receptor M5a [K04133]
- 118229821: muscarinic acetylcholine receptor M5-like [K04133]
- 118212898: alpha-1A adrenergic receptor-like [K04135]
- adra1aa (118237369): adrenoceptor alpha 1Aa [K04135]
- 118222330: alpha-1A adrenergic receptor-like [K04136]
- adra1ba (118236337): alpha-1A adrenergic receptor [K04136]
- adra1d (118228455): alpha-1D adrenergic receptor [K04137]
- 118232075: alpha-1D adrenergic receptor-like [K04137]
- 118217781: alpha-2A adrenergic receptor-like [K04138]
- 118219806: alpha-2A adrenergic receptor-like [K04138]
- 118212210: alpha-2B adrenergic receptor-like [K04139]
- adra2b (118237299): alpha-2B adrenergic receptor [K04139]
- 118224324: alpha-2Db adrenergic receptor-like [K04140]
- adra2c (118227125): alpha-2C adrenergic receptor [K04140]
- 118231465: alpha-2 adrenergic receptor-like [K04140]
- 118236285: alpha-2Db adrenergic receptor-like [K04140]
- adrb1 (118219838): beta-1 adrenergic receptor [K04141]
- 118224076: beta-2 adrenergic receptor-like [K04142]
- 118236340: beta-2 adrenergic receptor-like [K04142]
- adrb3a (118206234): adrenoceptor beta 3a isoform X1 [K04143]
- 118212286: beta-3 adrenergic receptor-like [K04143]
- 118222514: D(1) dopamine receptor-like [K04144]
- drd1b (118235298): dopamine receptor D1b [K04144]
- drd2a (118208967): dopamine receptor D2a [K04145]
- drd2l (118226982): dopamine receptor D2 like [K04145]
- 118231857: uncharacterized protein LOC118231857 [K04145]
- drd2b (118235217): dopamine receptor D2b [K04145]
- 118214763: D(4) dopamine receptor-like [K04147]
- 118219065: D(4) dopamine receptor-like [K04147]
- 118227217: D(4) dopamine receptor-like [K04147]
- drd4-rs (118231183): dopamine receptor D4 related sequence [K04147]
- hrh1 (118210907): histamine H1 receptor [K04149]
- 118222174: histamine H2 receptor-like [K04150]
- 118227219: histamine receptor H2 [K04150]
- 118215057: histamine H3 receptor-like isoform X1 [K04151]
- 118225155: histamine H3 receptor [K04151]
- hrh3 (118227420): histamine H3 receptor [K04151]
- 118213156: 5-hydroxytryptamine receptor 1A-alpha-like [K04153]
- 118213622: 5-hydroxytryptamine receptor 1F-like [K04153]
- 118222001: 5-hydroxytryptamine receptor 1E-like [K04153]
- htr1b (118222727): 5-hydroxytryptamine receptor 1B [K04153]
- 118222781: 5-hydroxytryptamine receptor 1F-like [K04153]
- htr1d (118224456): 5-hydroxytryptamine receptor 1D [K04153]
- 118229243: 5-hydroxytryptamine receptor 1B-like [K04153]
- 118229321: 5-hydroxytryptamine receptor 1E [K04153]
- htr1aa (118237417): 5-hydroxytryptamine (serotonin) receptor 1A a [K04153]
- 118213827: 5-hydroxytryptamine receptor 2A-like [K04157]
- 118222700: 5-hydroxytryptamine receptor 2A-like isoform X1 [K04157]
- htr2cl1 (118223998): 5-hydroxytryptamine (serotonin) receptor 2C, G protein-coupled-like 1 [K04157]
- htr2b (118224717): 5-hydroxytryptamine receptor 2B [K04157]
- 118229740: 5-hydroxytryptamine receptor 2B-like [K04157]
- 118235900: 5-hydroxytryptamine receptor 2A-like [K04157]
- si:dkey-247m21.3 (118212810): 5-hydroxytryptamine receptor 4 isoform X1 [K04160]
- htr4 (118222344): 5-hydroxytryptamine receptor 4 isoform X1 [K04160]
- 118228456: 5-hydroxytryptamine receptor 4 [K04160]
- 118236343: trace amine-associated receptor 1-like [K04160]
- 118213982: 5-hydroxytryptamine receptor 5A-like [K04161]
- htr5ab (118225105): 5-hydroxytryptamine (serotonin) receptor 5A, genome duplicate b [K04161]
- htr6 (118208580): 5-hydroxytryptamine receptor 6 [K04162]
- 118220057: 5-hydroxytryptamine receptor 7 [K04163]
- 118227410: 5-hydroxytryptamine receptor 7-like [K04163]
- htr7c (118237108): 5-hydroxytryptamine receptor 7 isoform X1 [K04163]
- agtr1b (118226629): type-1 angiotensin II receptor [K04166]
- 118230825: type-1 angiotensin II receptor-like [K04166]
- agtr2 (118224255): type-2 angiotensin II receptor [K04167]
- 118236270: type-2 angiotensin II receptor-like [K04167]
- nmbr (118229269): neuromedin-B receptor [K04168]
- 118213870: gastrin-releasing peptide receptor-like [K04169]
- grpr (118222857): gastrin-releasing peptide receptor [K04169]
- aplnra (118206998): apelin receptor A [K04174]
- 118212579: apelin receptor A-like [K04174]
- 118214341: cholecystokinin receptor-like [K04194]
- cckar (118232612): cholecystokinin receptor type A isoform X1 [K04194]
- 118227970: endothelin receptor type B-like [K04197]
- 118232589: endothelin-1 receptor-like [K04197]
- 118214313: endothelin receptor type B-like [K04198]
- 118222633: endothelin receptor type B-like [K04198]
- 118223900: endothelin receptor type B-like [K04198]
- mc1r (118215742): melanocyte-stimulating hormone receptor [K04199]
- mc2r (118209499): adrenocorticotropic hormone receptor [K04200]
- mc3r (118208099): melanocortin receptor 3 [K04201]
- 118224961: melanocortin receptor 4-like [K04202]
- mc4r (118234343): melanocortin receptor 4 [K04202]
- 118222324: melanocortin receptor 5-like [K04203]
- 118233132: melanocortin receptor 5-like [K04203]
- 118227924: neuropeptide Y receptor type 1-like [K04204]
- npy8br (118237246): neuropeptide Y receptor Y8b [K04204]
- npy7r (118222771): neuropeptide Y receptor Y7 [K04205]
- 118228260: neuropeptide Y receptor type 2-like [K04205]
- npy2rl (118231455): neuropeptide Y receptor Y2, like [K04205]
- npy4r (118218077): neuropeptide Y receptor type 4 [K04206]
- 118227923: neuropeptide Y receptor type 5-like [K04207]
- 118222293: neuropeptide Y receptor type 6-like [K04208]
- 118209045: probable G-protein coupled receptor 83 [K04210]
- gpr83 (118235112): probable G-protein coupled receptor 83 [K04210]
- ntsr1 (118207322): neurotensin receptor type 1 [K04211]
- 118211910: neurotensin receptor type 1-like [K04211]
- oprd1b (118208612): opioid receptor, delta 1b [K04213]
- 118226582: delta-type opioid receptor-like [K04214]
- 118233158: delta-type opioid receptor-like [K04214]
- 118216631: delta-type opioid receptor-like [K04215]
- 118217722: delta-type opioid receptor-like isoform X1 [K04215]
- oprl1 (118207438): nociceptin receptor isoform X1 [K04216]
- 118210624: delta-type opioid receptor-like isoform X1 [K04216]
- sstr1a (118211776): somatostatin receptor type 1 [K04217]
- sstr1b (118222155): somatostatin receptor type 1 [K04217]
- 118235771: somatostatin receptor type 1-like [K04217]
- 118216961: somatostatin receptor type 2-like [K04218]
- sstr2a (118221582): somatostatin receptor type 2 [K04218]
- 118221583: somatostatin receptor type 5 [K04218]
- 118216002: somatostatin receptor type 5-like [K04219]
- 118219921: somatostatin receptor type 5-like [K04219]
- 118216269: somatostatin receptor type 5-like [K04221]
- sstr5 (118221843): somatostatin receptor type 5 [K04221]
- 118212348: substance-P receptor-like [K04222]
- tacr1a (118237432): LOW QUALITY PROTEIN: tachykinin receptor 1a [K04222]
- tacr2 (118217836): substance-K receptor isoform X1 [K04223]
- 118220728: neuromedin-K receptor-like isoform X1 [K04223]
- tacr3a (118227016): tachykinin receptor 3a [K04224]
- 118231427: neuromedin-K receptor-like isoform X1 [K04224]
- 118219290: arg8-vasotocin receptor-like [K04226]
- 118231217: arg8-vasotocin receptor-like [K04226]
- 118207818: vasopressin V2 receptor-like [K04228]
- 118207963: vasopressin V2 receptor-like isoform X1 [K04228]
- avpr2ab (118210599): vasopressin V2 receptor isoform X1 [K04228]
- 118211140: oxytocin receptor-like [K04228]
- avpr2l (118232122): arginine vasopressin receptor 2, like [K04228]
- oxtrb (118208107): oxytocin receptor like [K04229]
- oxtra (118210625): oxytocin receptor isoform X1 [K04229]
- 118214743: galanin receptor type 1-like [K04230]
- galr1a (118222064): galanin receptor type 1 [K04230]
- 118227609: galanin receptor type 1-like [K04230]
- 118216232: galanin receptor 2b [K04231]
- 118219234: galanin receptor 2a [K04231]
- 118220059: galanin receptor 2b-like [K04231]
- s100z (118213426): protein S100-Z isoform X1 [K04234]
- 118237196: proteinase-activated receptor 2-like [K04234]
- 118213225: proteinase-activated receptor 3-like [K04235]
- f2rl2 (118237468): proteinase-activated receptor 3 [K04235]
- si:ch211-132p1.2 (118222326): proteinase-activated receptor 4 [K04236]
- hcrtr2 (118217812): orexin receptor type 2 isoform X1 [K04239]
- npffr1l2 (118206501): neuropeptide FF receptor 1 like 2 [K04240]
- 118219897: neuropeptide FF receptor 1-like [K04240]
- 118220625: neuropeptide FF receptor 1-like isoform X1 [K04240]
- 118208483: urotensin-2 receptor [K04241]
- 118216344: urotensin-2 receptor-like [K04241]
- 118220107: urotensin-2 receptor [K04241]
- 118221168: urotensin-2 receptor [K04241]
- uts2r1 (118221740): urotensin-2 receptor [K04241]
- 118221771: urotensin-2 receptor [K04241]
- fshr (118221147): follicle-stimulating hormone receptor isoform X1 [K04247]
- lhcgr (118217748): lutropin-choriogonadotropic hormone receptor isoform X1 [K04248]
- 118221236: thyrotropin receptor-like [K04249]
- 118229251: thyrotropin receptor-like [K04249]
- ptger1b (118216105): LOW QUALITY PROTEIN: prostaglandin E receptor 1b (subtype EP1) [K04258]
- ptger1a (118217978): prostaglandin E receptor 1a (subtype EP1) isoform X1 [K04258]
- ptger1c (118219625): prostaglandin E receptor 1c (subtype EP1) [K04258]
- 118206482: prostaglandin E2 receptor EP2 subtype-like [K04259]
- 118229171: prostaglandin E2 receptor EP2 subtype-like isoform X1 [K04259]
- ptger3 (118224946): prostaglandin E2 receptor EP3 subtype [K04260]
- 118213447: prostaglandin E2 receptor EP4 subtype-like [K04261]
- 118225928: prostaglandin E2 receptor EP4 subtype-like [K04261]
- 118226240: prostaglandin E2 receptor EP4 subtype-like [K04261]
- ptger4c (118230405): prostaglandin E receptor 4 (subtype EP4) c [K04261]
- 118237240: prostaglandin E2 receptor EP4 subtype-like [K04261]
- 118226623: prostaglandin F2-alpha receptor-like [K04262]
- 118230502: prostaglandin F2-alpha receptor-like [K04262]
- ptgir (118210082): prostacyclin receptor [K04263]
- tbxa2r (118226284): thromboxane A2 receptor isoform X1 [K04264]
- 118230804: thromboxane A2 receptor-like [K04264]
- adora1b (118207226): adenosine receptor A1b [K04265]
- 118207588: adenosine receptor A3-like [K04265]
- 118210962: adenosine receptor A3-like [K04265]
- 118210963: adenosine receptor A3-like [K04265]
- 118210964: adenosine receptor A3-like [K04265]
- 118210965: adenosine receptor A3-like [K04265]
- 118211742: adenosine receptor A1-like [K04265]
- adora2aa (118207125): adenosine A2a receptor a [K04266]
- 118210237: adenosine receptor A2b-like [K04267]
- 118229938: adenosine receptor A1-like isoform X1 [K04267]
- adora2b (118236266): adenosine receptor A2b [K04267]
- 118209229: P2Y purinoceptor 2-like [K04269]
- p2ry1 (118208971): P2Y purinoceptor 1 [K04270]
- si:dkey-78k11.9 (118210640): P2Y purinoceptor 1 [K04270]
- p2ry4 (118224402): P2Y purinoceptor 4 [K04271]
- 118236449: P2Y purinoceptor 4-like [K04271]
- 118210059: P2Y purinoceptor 6 isoform X1 [K04272]
- lpar6a (118209832): lysophosphatidic acid receptor 6a [K04273]
- her8a (118222792): hairy-related 8a isoform X1 [K04273]
- p2ry10 (118224238): putative P2Y purinoceptor 10 [K04274]
- 118208292: lysophosphatidic acid receptor 6 [K04275]
- 118222791: lysophosphatidic acid receptor 6-like [K04275]
- lpar4 (118224040): lysophosphatidic acid receptor 4 [K04275]
- lpar5b (118230341): lysophosphatidic acid receptor 5b [K04275]
- cnr1 (118228829): cannabinoid receptor 1 [K04277]
- cnr2 (118235455): cannabinoid receptor 2 [K04278]
- ptafr (118212526): platelet-activating factor receptor [K04279]
- 118206530: gonadotropin-releasing hormone II receptor-like [K04280]
- gnrhr4 (118215598): gonadotropin releasing hormone receptor 4 [K04280]
- 118233150: gonadotropin-releasing hormone II receptor-like isoform X1 [K04280]
- 118207471: thyrotropin-releasing hormone receptor-like [K04282]
- 118211975: thyrotropin-releasing hormone receptor-like isoform X1 [K04282]
- 118215825: thyrotropin-releasing hormone receptor-like [K04282]
- trhra (118217341): thyrotropin-releasing hormone receptor [K04282]
- trhr2 (118227131): thyrotropin releasing hormone receptor 2 [K04282]
- 118224342: growth hormone secretagogue receptor type 1-like [K04284]
- 118226298: growth hormone secretagogue receptor type 1-like [K04284]
- ghsra (118229904): growth hormone secretagogue receptor a [K04284]
- mtnr1al (118222798): melatonin receptor type 1A-like isoform X1 [K04285]
- 118223897: melatonin receptor type 1C-like [K04285]
- mtnr1aa (118227126): melatonin receptor type 1A-A [K04285]
- mtnr1ab (118232173): melatonin receptor type 1A-A [K04285]
- mtnr1c (118236262): melatonin receptor type 1C [K04285]
- mtnr1ba (118209233): melatonin receptor type 1B-A isoform X1 [K04286]
- mtnr1bb (118236261): melatonin receptor type 1B-B [K04286]
- s1pr1 (118224599): sphingosine 1-phosphate receptor 1 [K04288]
- 118228899: sphingosine 1-phosphate receptor 1-like [K04288]
- 118206565: lysophosphatidic acid receptor 1-A [K04289]
- 118213198: lysophosphatidic acid receptor 1-A-like [K04289]
- 118213161: sphingosine 1-phosphate receptor 3 [K04290]
- s1pr3a (118225202): sphingosine 1-phosphate receptor 3a [K04290]
- 118229201: sphingosine 1-phosphate receptor 3-like [K04290]
- lpar2a (118216443): lysophosphatidic acid receptor 2a [K04291]
- lpar2b (118221035): lysophosphatidic acid receptor 2b [K04291]
- s1pr2 (118216444): sphingosine 1-phosphate receptor 2 [K04292]
- 118218228: sphingosine 1-phosphate receptor 2-like [K04292]

The pathway described above: Neuroactive ligand-receptor interaction - Anguilla anguilla (European eel)
KEGG pathway aang04080
Class: Environmental Information Processing > Signaling molecules and interaction
